L-methionine biosynthesis via de novo pathway in Zhongshania antarctica

Class: Amino-acid biosynthesis. Proteins placed by automatic annotation (unreviewed entries).

Sub-pathway: L-homoserine from L-aspartate
Step 1 of 3: aspartate kinase (EC 2.7.2.4). Genes: HNQ57_001385 (A0A840R3X6)
  L-aspartate + ATP = 4-phospho-L-aspartate + ADP [RHEA:23776]
Step 2 of 3: aspartate-semialdehyde dehydrogenase (EC 1.2.1.11). Genes: asd (HNQ57_000030, A0A840QZZ2)
  L-aspartate 4-semialdehyde + phosphate + NADP(+) = 4-phospho-L-aspartate + NADPH + H(+) [RHEA:24284]
Step 3 of 3: homoserine dehydrogenase (EC 1.1.1.3). Genes: HNQ57_002641 (A0A840R534)
  L-homoserine + NAD(+) = L-aspartate 4-semialdehyde + NADH + H(+) [RHEA:15757]

Sub-pathway: O-succinyl-L-homoserine from L-homoserine
Step 1 of 1: homoserine O-succinyltransferase (EC 2.3.1.46). Genes: metXS (HNQ57_000868, A0A840R1I7)
  L-homoserine + succinyl-CoA = O-succinyl-L-homoserine + CoA [RHEA:22008]

Sub-pathway: L-homocysteine from O-succinyl-L-homoserine
Step 1 of 1. Genes: metZ (HNQ57_000018, A0A840QYD0)
  O-succinyl-L-homoserine + hydrogen sulfide = L-homocysteine + succinate [RHEA:27826]

Sub-pathway: L-methionine from L-homocysteine (MetH route)
Step 1 of 1: methionine synthase (EC 2.1.1.13). Genes: HNQ57_002807 (A0A840R5N4)
  (6S)-5-methyl-5,6,7,8-tetrahydrofolate + L-homocysteine = (6S)-5,6,7,8-tetrahydrofolate + L-methionine [RHEA:11172]
